Organism: Ostreococcus lucimarinus
Source: MapMan bin assignment (Mercator4 X4, Ensembl Plants 39)

Genes assigned to this bin (2):
- OSTLU_5074 (DMT family transporter: glucose-6-phosphate/phosphate)
- OSTLU_36385 (DMT family transporter: phosphate/phosphoenolpyruvate DMT)

MapMan bin: Solute transport > carrier-mediated transport > DMT superfamily > NST-TPT group > URGT/UXT nucleotide sugar transporter
Identifier: 24.2.1.1.3
Parent bin: Solute transport > carrier-mediated transport > DMT superfamily > NST-TPT group
